L-Ndelta-acetylornithine biosynthesis in Scytosiphon promiscuus
Subsystem of fwgem Scytosiphon promiscuus MALE, a genome-scale metabolic model of Scytosiphon promiscuus. It holds 5 reactions and 5 genes.

1. L-Arginine amidinohydrolase
   H2O + L-arginine <=> urea + L-ornithine  (cytosol)
   Genes: (S_promiscuus_M_contig48_14029_1) or (S_promiscuus_M_contig53_15395_1)

2. Ornithine--oxo-glutarate aminotransferase
   L-ornithine + 2-oxoglutarate <=> L-glutamate + L-glutamate-5-semialdehyde  (cytosol)
   Genes: S_promiscuus_M_contig19_4344_1

3. ATP:L-glutamate 5-phosphotransferase
   L-glutamate + ATP => γ-L-glutamyl 5-phosphate + ADP  (cytosol)
   Genes: (S_promiscuus_M_contig26_7657_1) or (S_promiscuus_M_contig13_2247_1)

4. L-Glutamate-5-semialdehyde:NADP+ 5-oxidoreductase (phosphorylationg)
   γ-L-glutamyl 5-phosphate + NADPH + H+ => L-glutamate-5-semialdehyde + phosphate + NADP+  (cytosol)
   Genes: S_promiscuus_M_contig26_7657_1

5. L-glutamate 5-semialdehyde dehydratase (spontaneous)
   H+ + H2O + (S)-1-pyrroline-5-carboxylate <=> L-glutamate-5-semialdehyde  (cytosol)

Genes: S_promiscuus_M_contig48_14029_1, S_promiscuus_M_contig53_15395_1, S_promiscuus_M_contig26_7657_1, S_promiscuus_M_contig13_2247_1, S_promiscuus_M_contig19_4344_1